Threonine and Lysine Metabolism in Clostridium tepidiprofundi DSM 19306
Subsystem of EMBL GEMs Clostridium tepidiprofundi DSM 19306, a genome-scale metabolic model of Clostridium tepidiprofundi DSM 19306. It holds 10 reactions and 12 genes.
The model file names no subsystems; reactions are grouped by the subsystem or pathway that their identifiers have in BiGG, VMH, KEGG or MetaCyc, so a group may be only a fragment of its pathway.

1. Aspartate-semialdehyde dehydrogenase, EC 1.2.1.11
   L-Aspartate 4-semialdehyde + Nicotinamide adenine dinucleotide phosphate + Phosphate ⇌ 4-Phospho-L-aspartate + H+ + Nicotinamide adenine dinucleotide phosphate - reduced  (cytosol)
   Genes: WP_066822088.1

2. Aspartate kinase, EC 2.7.2.4
   L-Aspartate + ATP ⇌ 4-Phospho-L-aspartate + ADP  (cytosol)
   Genes: WP_066821134.1

3. Dihydrodipicolinate synthase
   L-Aspartate 4-semialdehyde + Pyruvate → 2,3-Dihydrodipicolinate + H+ + 2 H2O  (cytosol)
   Genes: WP_066822091.1

4. Dihydrodipicolinate reductase (NADPH), EC 1.3.1.26
   2,3-Dihydrodipicolinate + H+ + Nicotinamide adenine dinucleotide phosphate - reduced → Nicotinamide adenine dinucleotide phosphate + 2,3,4,5-Tetrahydrodipicolinate  (cytosol)
   Genes: WP_066822094.1

5. Tetrahydrodipicolinate succinylase, EC 2.3.1.117
   H2O + Succinyl-CoA + 2,3,4,5-Tetrahydrodipicolinate → Coenzyme A + N-Succinyl-2-L-amino-6-oxoheptanedioate  (cytosol)
   Genes: WP_066822107.1 or WP_066823325.1

6. Succinyldiaminopimelate transaminase, EC 2.6.1.17
   2-Oxoglutarate + N-Succinyl-LL-2,6-diaminoheptanedioate ⇌ L-Glutamate + N-Succinyl-2-L-amino-6-oxoheptanedioate  (cytosol)
   Genes: WP_066821487.1

7. Lysine decarboxylase, EC 4.1.1.18
   H+ + L-Lysine → 1,5-Diaminopentane + CO2  (cytosol)
   Genes: WP_066823845.1 or WP_066826793.1

8. Succinyl-diaminopimelate desuccinylase, EC 3.5.1.18
   H2O + N-Succinyl-LL-2,6-diaminoheptanedioate → LL-2,6-Diaminoheptanedioate + Succinate  (cytosol)
   Genes: WP_066826606.1

9. Diaminopimelate epimerase, EC 5.1.1.7
   LL-2,6-Diaminoheptanedioate ⇌ Meso-2,6-Diaminoheptanedioate  (cytosol)
   Genes: WP_066824437.1

10. Threonine synthase, EC 4.2.3.1
   H2O + O-Phospho-L-homoserine → Phosphate + L-Threonine  (cytosol)
   Genes: WP_066821910.1

Genes: WP_066822088.1, WP_066821134.1, WP_066824437.1, WP_066822094.1, WP_066822091.1, WP_066823845.1, WP_066826793.1, WP_066826606.1, WP_066821487.1, WP_066822107.1, WP_066823325.1, WP_066821910.1